MapMan bin: RNA processing > pre-mRNA splicing > spliceosome-associated non-snRNP MOS4-associated complex (MAC)
Species: Oryza sativa Kitaake
Database: MapMan bin assignment (PLAZA 5.0)
Identifier: 16.2.5
Parent bin: RNA processing > pre-mRNA splicing
Child terms with annotated genes: RNA processing > pre-mRNA splicing > spliceosome-associated non-snRNP MOS4-associated complex (MAC) > core components (4); RNA processing > pre-mRNA splicing > spliceosome-associated non-snRNP MOS4-associated complex (MAC) > associated components (20); RNA processing > pre-mRNA splicing > spliceosome-associated non-snRNP MOS4-associated complex (MAC) > recruitment to spliceosome (1)

RNA processing > pre-mRNA splicing > spliceosome-associated non-snRNP MOS4-associated complex (MAC) > core components (4):
OsKitaake01g117700 OsKitaake03g171600 OsKitaake04g085600 OsKitaake10g126200

RNA processing > pre-mRNA splicing > spliceosome-associated non-snRNP MOS4-associated complex (MAC) > associated components (20):
OsKitaake01g283200, OsKitaake01g405900, OsKitaake02g236700, OsKitaake02g341100, OsKitaake03g114200, OsKitaake03g200600, OsKitaake03g207000, OsKitaake04g284900, OsKitaake05g098700, OsKitaake05g179200, OsKitaake06g050000, OsKitaake06g081100, OsKitaake06g093000, OsKitaake06g171700, OsKitaake06g279000, OsKitaake07g101600, OsKitaake07g249700, OsKitaake08g053000, OsKitaake10g056750, OsKitaake12g037900

RNA processing > pre-mRNA splicing > spliceosome-associated non-snRNP MOS4-associated complex (MAC) > recruitment to spliceosome (1):
- OsKitaake02g032100
